Organism: Microlunatus soli. Proteins placed by automatic annotation (unreviewed entries).

Member: apolipoprotein N-acyltransferase (EC 2.3.1.269). Genes: lnt (SAMN04489812_5783, A0A1H2AA97)
  N-terminal S-1,2-diacyl-sn-glyceryl-L-cysteinyl-[lipoprotein] + a glycerophospholipid = N-acyl-S-1,2-diacyl-sn-glyceryl-L-cysteinyl-[lipoprotein] + a 2-acyl-sn-glycero-3-phospholipid + H(+) [RHEA:48228]

Pathway: lipoprotein biosynthesis (N-acyl transfer) (protein modification) in Microlunatus soli.
